A KEGG organism pathway
Organism: Solidesulfovibrio magneticus (Prokaryotes > Bacteria > Thermodesulfobacteriota > Solidesulfovibrio)
The steps and any description are KEGG's general ones. This genome's genes are matched to them by orthology.

Reaction sequence 1:
1) L-Glutamate => L-Glutamyl 5-phosphate. ATP + L-Glutamate <=> ADP + L-Glutamyl 5-phosphate (R00239, EC 2.7.2.11). Catalysed by glutamate 5-kinase: proB (DMR_44200).
2) L-Glutamyl 5-phosphate => L-Glutamate 5-semialdehyde. L-Glutamate 5-semialdehyde + Orthophosphate + NADP+ <=> L-Glutamyl 5-phosphate + NADPH + H+ (R03313, EC 1.2.1.41). Catalysed by glutamate-5-semialdehyde dehydrogenase: proA (DMR_22550).
3) L-Glutamate 5-semialdehyde <=> (S)-1-Pyrroline-5-carboxylate. L-Glutamate 5-semialdehyde <=> (S)-1-Pyrroline-5-carboxylate + H2O (R03314). Non-enzymatic.
4) (S)-1-Pyrroline-5-carboxylate <=> L-Proline. L-Proline + NADP+ <=> (S)-1-Pyrroline-5-carboxylate + NADPH + H+ (R01251, EC 1.5.1.2). Catalysed by pyrroline-5-carboxylate reductase: proC (DMR_17060).

Reaction sequence 2:
1) L-Proline => (S)-1-Pyrroline-5-carboxylate. L-Proline + Quinone <=> (S)-1-Pyrroline-5-carboxylate + Hydroquinone (R01253, EC 1.5.5.2). Catalysed by RHH-type transcriptional regulator, proline utilization regulon repressor / proline dehydrogenase / delta 1-pyrroline-5-carboxylate dehydrogenase: putA (DMR_43710).
2) (S)-1-Pyrroline-5-carboxylate <=> L-Glutamate 5-semialdehyde. L-Glutamate 5-semialdehyde <=> (S)-1-Pyrroline-5-carboxylate + H2O (R03314). Non-enzymatic.
3) L-Glutamate 5-semialdehyde => L-Glutamate. L-Glutamate 5-semialdehyde + NADP+ + H2O <=> L-Glutamate + NADPH + H+ (R13148, EC 1.2.1.88). Catalysed by RHH-type transcriptional regulator, proline utilization regulon repressor / proline dehydrogenase / delta 1-pyrroline-5-carboxylate dehydrogenase: putA.

Reaction sequence 3 (genes listed for only part of it):
1) L-Arginine => Agmatine. L-Arginine <=> Agmatine + CO2 (R00566, EC 4.1.1.19). Catalysed by arginine decarboxylase: pdaD (DMR_23320).
2) Agmatine => Putrescine. Reaction R01157. No gene is listed for this step.
3) New starting compound: S-Adenosyl-L-methionine => S-Adenosylmethioninamine. Reaction R00178. No gene is listed for this step.
4) S-Adenosylmethioninamine + Putrescine => Spermidine. S-Adenosylmethioninamine + Putrescine <=> 5'-Methylthioadenosine + Spermidine (R01920, EC 2.5.1.16). Catalysed by spermidine synthase: DMR_23340.

Further reactions:
- (S)-1-Pyrroline-5-carboxylate <=> L-Proline. L-Proline + NAD+ <=> (S)-1-Pyrroline-5-carboxylate + NADH + H+ (R01248, EC 1.5.1.2). Catalysed by pyrroline-5-carboxylate reductase: proC.
- Agmatine => N-Carbamoylputrescine. Agmatine + H2O <=> N-Carbamoylputrescine + Ammonia (R01416, EC 3.5.3.12). Catalysed by agmatine deiminase: aguA (DMR_00540).
- N-Carbamoylputrescine => Putrescine. N-Carbamoylputrescine + H2O <=> Putrescine + CO2 + Ammonia (R01152, EC 3.5.1.53). Catalysed by N-carbamoylputrescine amidase: DMR_10980.
- N-Methylhydantoin <=> N-Carbamoylsarcosine. ATP + N-Methylhydantoin + 2 H2O <=> ADP + Orthophosphate + N-Carbamoylsarcosine (R03187, EC 3.5.2.14). Catalysed by N-methylhydantoinase A: hyuA (DMR_28210); N-methylhydantoinase B: hyuB (DMR_28190).
- L-Glutamate 5-semialdehyde => L-Glutamate. L-Glutamate 5-semialdehyde + NAD+ + H2O <=> L-Glutamate + NADH + H+ (R00245, EC 1.2.1.88). Catalysed by RHH-type transcriptional regulator, proline utilization regulon repressor / proline dehydrogenase / delta 1-pyrroline-5-carboxylate dehydrogenase: putA.
- (S)-1-Pyrroline-5-carboxylate => L-Glutamate. (S)-1-Pyrroline-5-carboxylate + NAD+ + 2 H2O <=> L-Glutamate + NADH + H+ (R00707, EC 1.2.1.88). Catalysed by RHH-type transcriptional regulator, proline utilization regulon repressor / proline dehydrogenase / delta 1-pyrroline-5-carboxylate dehydrogenase: putA.
- L-1-Pyrroline-3-hydroxy-5-carboxylate => Hydroxyproline. Hydroxyproline + NAD+ <=> L-1-Pyrroline-3-hydroxy-5-carboxylate + NADH + H+ (R03291, EC 1.5.1.2). Catalysed by pyrroline-5-carboxylate reductase: proC.
- L-1-Pyrroline-3-hydroxy-5-carboxylate => Hydroxyproline. Hydroxyproline + NADP+ <=> L-1-Pyrroline-3-hydroxy-5-carboxylate + NADPH + H+ (R03293, EC 1.5.1.2). Catalysed by pyrroline-5-carboxylate reductase: proC.
- L-4-Hydroxyglutamate semialdehyde => L-erythro-4-Hydroxyglutamate. L-erythro-4-Hydroxyglutamate + NADH + H+ <=> L-4-Hydroxyglutamate semialdehyde + NAD+ + H2O (R05051, EC 1.2.1.88). Catalysed by RHH-type transcriptional regulator, proline utilization regulon repressor / proline dehydrogenase / delta 1-pyrroline-5-carboxylate dehydrogenase: putA.
- L-erythro-4-Hydroxyglutamate => (4R)-4-Hydroxy-2-oxoglutarate. L-erythro-4-Hydroxyglutamate + 2-Oxoglutarate <=> (4R)-4-Hydroxy-2-oxoglutarate + L-Glutamate (R05052, EC 2.6.1.1). Catalysed by aspartate aminotransferase: DMR_45930; aspartate aminotransferase: DMR_34740.
- L-1-Pyrroline-3-hydroxy-5-carboxylate => L-erythro-4-Hydroxyglutamate. L-1-Pyrroline-3-hydroxy-5-carboxylate + NAD+ + 2 H2O <=> L-erythro-4-Hydroxyglutamate + NADH + H+ (R04444, EC 1.2.1.88). Catalysed by RHH-type transcriptional regulator, proline utilization regulon repressor / proline dehydrogenase / delta 1-pyrroline-5-carboxylate dehydrogenase: putA.
- L-1-Pyrroline-3-hydroxy-5-carboxylate => L-erythro-4-Hydroxyglutamate. L-1-Pyrroline-3-hydroxy-5-carboxylate + NADP+ + 2 H2O <=> L-erythro-4-Hydroxyglutamate + NADPH + H+ (R04445, EC 1.2.1.88). Catalysed by RHH-type transcriptional regulator, proline utilization regulon repressor / proline dehydrogenase / delta 1-pyrroline-5-carboxylate dehydrogenase: putA.
- 1-Pyrroline-2-carboxylate => L-Proline. L-Proline + NAD+ <=> 1-Pyrroline-2-carboxylate + NADH + H+ (R01246, EC 1.5.1.1). Catalysed by 1-piperideine-2-carboxylate/1-pyrroline-2-carboxylate reductase [NAD(P)H]: ocd (DMR_28030).
- 1-Pyrroline-2-carboxylate => L-Proline. L-Proline + NADP+ <=> 1-Pyrroline-2-carboxylate + NADPH + H+ (R01249, EC 1.5.1.1). Catalysed by 1-piperideine-2-carboxylate/1-pyrroline-2-carboxylate reductase [NAD(P)H]: ocd.
- Peptide => L-Proline. Peptide + H2O <=> L-Proline + Peptide (R00135, EC 3.4.11.5). Catalysed by proline iminopeptidase: pip (DMR_43160).

Name of this pathway: Arginine and proline metabolism - Solidesulfovibrio magneticus
KEGG pathway dma00330
Class: Metabolism > Amino acid metabolism

Modules complete in this genome:
- Proline biosynthesis, glutamate => proline (M00015)
- Proline degradation, proline => glutamate (M00970)
